(S)-3-hydroxy-3-methylglutaryl-CoA degradation in Exophiala aquamarina CBS 119918

Class: Metabolic intermediate metabolism. Proteins placed by automatic annotation (unreviewed entries).

Sub-pathway: acetoacetate from (S)-3-hydroxy-3-methylglutaryl-CoA
Step 1 of 1: hydroxymethylglutaryl-CoA lyase (EC 4.1.3.4). Genes: A1O9_05204 (A0A072PC25), A1O9_03911 (A0A072PIB9)
  (3S)-3-hydroxy-3-methylglutaryl-CoA = acetoacetate + acetyl-CoA [RHEA:24404]
